UMP biosynthesis via salvage pathway in Lacticaseibacillus sharpeae JCM 1186 = DSM 20505

Class: Pyrimidine metabolism. Proteins placed by automatic annotation (unreviewed entries).

Sub-pathway: UMP from uracil
Step 1 of 1: uracil phosphoribosyltransferase (EC 2.4.2.9). Genes: upp (FC18_GL002007, A0A0R1ZND4)
  UMP + diphosphate = 5-phospho-alpha-D-ribose 1-diphosphate + uracil [RHEA:13017]

Sub-pathway: UMP from uridine
Step 1 of 1: uridine/cytidine kinase (EC 2.7.1.48). Genes: udk (FC18_GL000072, A0A0R1ZT52)
  uridine + ATP = UMP + ADP + H(+) [RHEA:16825]
  cytidine + ATP = CMP + ADP + H(+) [RHEA:24674]
